AGORA2 Lachnospiraceae nov ERR1022389: Lysine metabolism
Organism: Lachnospiraceae nov ERR1022389
5 reactions and 5 genes.
Reactions are grouped by the subsystem they have in other AGORA2 strains.

1. L,L-diaminopimelate aminotransferase, EC 2.6.1.83
   LL-2,6-Diaminoheptanedioate + 2-Oxoglutarate <=> L-glutamate + Water + proton + 2,3,4,5-Tetrahydrodipicolinate  (cytoplasm)
   Genes: ERR1022389.contigs.RAST.CDS.666

2. diaminopimelate epimerase, EC 5.1.1.7
   LL-2,6-Diaminoheptanedioate <=> meso-2,6-Diaminoheptanedioate  (cytoplasm)
   Genes: ERR1022389.contigs.RAST.CDS.667

3. diaminopimelate decarboxylase, EC 4.1.1.20
   meso-2,6-Diaminoheptanedioate + proton => Carbon dioxide + L-lysine  (cytoplasm)
   Genes: ERR1022389.contigs.RAST.CDS.254 or ERR1022389.contigs.RAST.CDS.104

4. lysine decarboxylase, EC 4.1.1.18
   proton + L-lysine => 1,5-Diaminopentane + Carbon dioxide  (cytoplasm)
   Genes: ERR1022389.contigs.RAST.CDS.3359

5. L-2-Amino-6-oxopimelate conversion to 2,3,4,5-Tetrahydrodipicolinate (spontaneous)
   L-2-Amino-6-oxopimelate => Water + proton + 2,3,4,5-Tetrahydrodipicolinate  (cytoplasm)